Organism: Bifidobacterium myosotis. Proteins placed by automatic annotation (unreviewed entries).

Member: thymidylate synthase (EC 2.1.1.45). Genes: thyA (BMYO_0262, A0A261FQL2)
  dUMP + (6R)-5,10-methylene-5,6,7,8-tetrahydrofolate = 7,8-dihydrofolate + dTMP [RHEA:12104]

Pathway: dTTP biosynthesis (pyrimidine metabolism) in Bifidobacterium myosotis.
